5-phospho-alpha-D-ribose 1-diphosphate biosynthesis in Mycobacterium heckeshornense

Class: Metabolic intermediate biosynthesis. Proteins placed by automatic annotation (unreviewed entries).

Sub-pathway: 5-phospho-alpha-D-ribose 1-diphosphate from D-ribose 5-phosphate (route I)
Step 1 of 1: ribose-phosphate diphosphokinase (EC 2.7.6.1). Genes: prs (MHEC_11010, A0A2G8B9Q9)
  D-ribose 5-phosphate + ATP = 5-phospho-alpha-D-ribose 1-diphosphate + AMP + H(+) [RHEA:15609]
